(R)-noradrenaline biosynthesis in Asarcornis scutulata

Class: Catecholamine biosynthesis. Proteins placed by automatic annotation (unreviewed entries).

Sub-pathway: (R)-noradrenaline from dopamine
Step 1 of 1: dopamine beta-monooxygenase (EC 1.14.17.1). Genes: Dbh (ASASCU_R08181, A0A7K7KNK2)
  dopamine + 2 L-ascorbate + O2 = (R)-noradrenaline + 2 monodehydro-L-ascorbate radical + H2O [RHEA:19117]
